Pathway: Homologous recombination - Methylocystis bryophila
KEGG pathway mbry03440
Organism: Methylocystis bryophila (Prokaryotes > Bacteria > Alphaproteobacteria > Methylocystis)
Derived from the reference map by orthology, which does not show that the pathway is active here.
Class: Genetic Information Processing > Replication and repair

## Genes
B1812_21270: single-stranded-DNA-specific exonuclease RecJ [K07462; EC 3.1.-.-]
B1812_18275: single-stranded DNA-binding protein [K03111]
B1812_22105: hypothetical protein [K03111]
B1812_22115: single-stranded DNA-binding protein [K03111]
B1812_09895: DNA replication/repair protein RecF [K03629]
B1812_07460: DNA repair protein RecO [K03584]
B1812_00915: recombination protein RecR [K06187]
B1812_07435: recombinase RecA [K03553]
B1812_17270: recombinase RecA [K03553]
B1812_19155: DNA polymerase I [K02335; EC 2.7.7.7]
B1812_17980: Holliday junction branch migration protein RuvA [K03550]
B1812_06055: Holliday junction branch migration DNA helicase RuvB [K03551; EC 5.6.2.4]
B1812_17975: crossover junction endodeoxyribonuclease RuvC [K01159; EC 3.1.21.10]
B1812_17160: ATP-dependent DNA helicase RecG [K03655; EC 5.6.2.4]
B1812_19845: DNA polymerase III subunit alpha [K02337; EC 2.7.7.7]
B1812_14235: DNA polymerase III subunit beta [K02338; EC 2.7.7.7]
B1812_00925: DNA polymerase III subunit gamma/tau [K02343; EC 2.7.7.7]
B1812_10540: DNA polymerase III subunit delta [K02340; EC 2.7.7.7]
B1812_21230: DNA polymerase III subunit delta' [K02341; EC 2.7.7.7]
B1812_09880: DNA polymerase III subunit epsilon [K02342; EC 2.7.7.7]
B1812_11870: DNA polymerase III subunit chi [K02339; EC 2.7.7.7]
B1812_05310: primosomal protein N' [K04066; EC 5.6.2.4]
